# Teichoic acid biosynthesis - Campylobacter fetus subsp. venerealis 84-112
KEGG pathway cfz00552
Organism: Campylobacter fetus subsp. venerealis 84-112 (Prokaryotes > Bacteria > Campylobacterota > Campylobacter)
Projected from a reference pathway through KEGG orthologs, so not all of it need apply to this organism.
Class: Metabolism > Glycan biosynthesis and metabolism

[Reactions]
* di-trans,poly-cis-Undecaprenyl diphosphate => di-trans,poly-cis-Undecaprenyl phosphate. di-trans,poly-cis-Undecaprenyl diphosphate + H2O <=> di-trans,poly-cis-Undecaprenyl phosphate + Orthophosphate (R05627, EC 3.6.1.27). Catalysed by undecaprenyl-diphosphatase: CSG_13820.
* N-Acetyl-beta-D-mannosaminyl-(1->4)-N-acetyl-alpha-D-glucosaminyl-diphospho-ditrans,octacis-undecaprenol + CDP-glycerol => 4-O-[(2R)-1-Glycerophospho]-N-acetyl-beta-D-mannosaminyl-(1->4)-N-acetyl-alpha-D-glucosaminyl-diphospho-ditrans,octacis-undecaprenol. CDP-glycerol + N-Acetyl-beta-D-mannosaminyl-(1->4)-N-acetyl-alpha-D-glucosaminyl-diphospho-ditrans,octacis-undecaprenol <=> CMP + 4-O-[(2R)-1-Glycerophospho]-N-acetyl-beta-D-mannosaminyl-(1->4)-N-acetyl-alpha-D-glucosaminyl-diphospho-ditrans,octacis-undecaprenol (R12860, EC 2.7.8.44). Catalysed by teichoic acid glycerol-phosphate primase: CSG_17470.
* (GlcNAc)1 (Gro)2 (ManNAc)1 (Rib-ol)1 (*)1 (P)3 (PP-Und)1 + UDP-N-acetyl-D-glucosamine => beta-O-GlcNAcylated WTA. n UDP-N-acetyl-D-glucosamine + G13173 <=> n UDP + beta-O-GlcNAcylated WTA (R12872, EC 2.4.1.355). Catalysed by poly(ribitol-phosphate) beta-N-acetylglucosaminyltransferase: CSG_17420.
